Pathway: Fatty acid biosynthesis - Luteibacter aegosomatissinici
KEGG pathway laeo00061
Organism: Luteibacter aegosomatissinici (Prokaryotes > Bacteria > other Gammaproteobacteria > Luteibacter)
Derived from the reference map by orthology, which does not show that the pathway is active here.
Class: Metabolism > Lipid metabolism

[Fatty acid biosynthesis, elongation (module M00083, complete in this genome)]
1. Acetyl-[acyl-carrier protein] + Malonyl-[acyl-carrier protein] => Acetoacetyl-[acp]. Acetyl-[acyl-carrier protein] + Malonyl-[acyl-carrier protein] <=> Acetoacetyl-[acp] + CO2 + Acyl-carrier protein (R04355, EC 2.3.1.179, 2.3.1.41). Catalysed by 3-oxoacyl-[acyl-carrier-protein] synthase I: L2Y97_01495, L2Y97_15880; 3-oxoacyl-[acyl-carrier-protein] synthase II: fabF (L2Y97_14600), L2Y97_15875.
2. Acetoacetyl-[acp] <=> (3R)-3-Hydroxybutanoyl-[acyl-carrier protein]. (3R)-3-Hydroxybutanoyl-[acyl-carrier protein] + NADP+ <=> Acetoacetyl-[acp] + NADPH + H+ (R04533, EC 1.1.1.100). Catalysed by 3-oxoacyl-[acyl-carrier protein] reductase: L2Y97_01625, L2Y97_07350, L2Y97_09525, L2Y97_11720, fabG (L2Y97_14610), L2Y97_15660, fabG (L2Y97_15905).
3. (3R)-3-Hydroxybutanoyl-[acyl-carrier protein] <=> But-2-enoyl-[acyl-carrier protein]. (3R)-3-Hydroxybutanoyl-[acyl-carrier protein] <=> But-2-enoyl-[acyl-carrier protein] + H2O (R04428, EC 4.2.1.59). Catalysed by 3-hydroxyacyl-[acyl-carrier-protein] dehydratase: fabZ (L2Y97_17115).
4. But-2-enoyl-[acyl-carrier protein] <=> Butyryl-[acp]. Butyryl-[acp] + NAD+ <=> But-2-enoyl-[acyl-carrier protein] + NADH + H+ (R04429, EC 1.3.1.9). Catalysed by enoyl-[acyl-carrier protein] reductase / trans-2-enoyl-CoA reductase (NAD+): L2Y97_14780.
5. Butyryl-[acp] + Malonyl-[acyl-carrier protein] => 3-Oxohexanoyl-[acp]. Butyryl-[acp] + Malonyl-[acyl-carrier protein] <=> 3-Oxohexanoyl-[acp] + CO2 + Acyl-carrier protein (R04952, EC 2.3.1.179, 2.3.1.41). Catalysed by 3-oxoacyl-[acyl-carrier-protein] synthase I: L2Y97_01495, L2Y97_15880; 3-oxoacyl-[acyl-carrier-protein] synthase II: fabF, L2Y97_15875.
6. 3-Oxohexanoyl-[acp] <=> (3R)-3-Hydroxyhexanoyl-[acyl-carrier protein]. (3R)-3-Hydroxyhexanoyl-[acyl-carrier protein] + NADP+ <=> 3-Oxohexanoyl-[acp] + NADPH + H+ (R04953, EC 1.1.1.100). Catalysed by 3-oxoacyl-[acyl-carrier protein] reductase: L2Y97_01625, L2Y97_07350, L2Y97_09525, L2Y97_11720, fabG, L2Y97_15660.
7. (3R)-3-Hydroxyhexanoyl-[acyl-carrier protein] <=> trans-Hex-2-enoyl-[acp]. (3R)-3-Hydroxyhexanoyl-[acyl-carrier protein] <=> trans-Hex-2-enoyl-[acp] + H2O (R04954, EC 4.2.1.59). Catalysed by 3-hydroxyacyl-[acyl-carrier-protein] dehydratase: fabZ.
8. trans-Hex-2-enoyl-[acp] <=> Hexanoyl-[acp]. Hexanoyl-[acp] + NAD+ <=> trans-Hex-2-enoyl-[acp] + NADH + H+ (R04955, EC 1.3.1.9). Catalysed by enoyl-[acyl-carrier protein] reductase / trans-2-enoyl-CoA reductase (NAD+): L2Y97_14780.
9. Hexanoyl-[acp] + Malonyl-[acyl-carrier protein] => 3-Oxooctanoyl-[acp]. Hexanoyl-[acp] + Malonyl-[acyl-carrier protein] <=> 3-Oxooctanoyl-[acp] + CO2 + Acyl-carrier protein (R04957, EC 2.3.1.179, 2.3.1.41). Catalysed by 3-oxoacyl-[acyl-carrier-protein] synthase I: L2Y97_01495, L2Y97_15880; 3-oxoacyl-[acyl-carrier-protein] synthase II: fabF, L2Y97_15875.
10. 3-Oxooctanoyl-[acp] <=> (3R)-3-Hydroxyoctanoyl-[acyl-carrier protein]. (3R)-3-Hydroxyoctanoyl-[acyl-carrier protein] + NADP+ <=> 3-Oxooctanoyl-[acp] + NADPH + H+ (R04536, EC 1.1.1.100). Catalysed by 3-oxoacyl-[acyl-carrier protein] reductase: L2Y97_01625, L2Y97_07350, L2Y97_09525, L2Y97_11720, fabG, L2Y97_15660.
11. (3R)-3-Hydroxyoctanoyl-[acyl-carrier protein] <=> trans-Oct-2-enoyl-[acp]. (3R)-3-Hydroxyoctanoyl-[acyl-carrier protein] <=> trans-Oct-2-enoyl-[acp] + H2O (R04537, EC 4.2.1.59). Catalysed by 3-hydroxyacyl-[acyl-carrier-protein] dehydratase: fabZ.
12. trans-Oct-2-enoyl-[acp] <=> Octanoyl-[acp]. Octanoyl-[acp] + NAD+ <=> trans-Oct-2-enoyl-[acp] + NADH + H+ (R04958, EC 1.3.1.9). Catalysed by enoyl-[acyl-carrier protein] reductase / trans-2-enoyl-CoA reductase (NAD+): L2Y97_14780.
13. Octanoyl-[acp] + Malonyl-[acyl-carrier protein] => 3-Oxodecanoyl-[acp]. Octanoyl-[acp] + Malonyl-[acyl-carrier protein] <=> 3-Oxodecanoyl-[acp] + CO2 + Acyl-carrier protein (R04960, EC 2.3.1.179, 2.3.1.41). Catalysed by 3-oxoacyl-[acyl-carrier-protein] synthase I: L2Y97_01495, L2Y97_15880; 3-oxoacyl-[acyl-carrier-protein] synthase II: fabF, L2Y97_15875.
14. 3-Oxodecanoyl-[acp] <=> (3R)-3-Hydroxydecanoyl-[acyl-carrier protein]. (3R)-3-Hydroxydecanoyl-[acyl-carrier protein] + NADP+ <=> 3-Oxodecanoyl-[acp] + NADPH (R04534, EC 1.1.1.100). Catalysed by 3-oxoacyl-[acyl-carrier protein] reductase: L2Y97_01625, L2Y97_07350, L2Y97_09525, L2Y97_11720, fabG, L2Y97_15660.
15. (3R)-3-Hydroxydecanoyl-[acyl-carrier protein] <=> trans-Dec-2-enoyl-[acp]. (3R)-3-Hydroxydecanoyl-[acyl-carrier protein] <=> trans-Dec-2-enoyl-[acp] + H2O (R04535, EC 4.2.1.59). Catalysed by 3-hydroxyacyl-[acyl-carrier-protein] dehydratase: fabZ.
16. trans-Dec-2-enoyl-[acp] <=> Decanoyl-[acp]. Decanoyl-[acp] + NAD+ <=> trans-Dec-2-enoyl-[acp] + NADH + H+ (R04961, EC 1.3.1.9). Catalysed by enoyl-[acyl-carrier protein] reductase / trans-2-enoyl-CoA reductase (NAD+): L2Y97_14780.
17. Decanoyl-[acp] + Malonyl-[acyl-carrier protein] => 3-Oxododecanoyl-[acp]. Decanoyl-[acp] + Malonyl-[acyl-carrier protein] <=> 3-Oxododecanoyl-[acp] + CO2 + Acyl-carrier protein (R04963, EC 2.3.1.179, 2.3.1.41). Catalysed by 3-oxoacyl-[acyl-carrier-protein] synthase I: L2Y97_01495, L2Y97_15880; 3-oxoacyl-[acyl-carrier-protein] synthase II: fabF, L2Y97_15875.
18. 3-Oxododecanoyl-[acp] <=> (3R)-3-Hydroxydodecanoyl-[acyl-carrier protein]. (3R)-3-Hydroxydodecanoyl-[acyl-carrier protein] + NADP+ <=> 3-Oxododecanoyl-[acp] + NADPH + H+ (R04964, EC 1.1.1.100). Catalysed by 3-oxoacyl-[acyl-carrier protein] reductase: L2Y97_01625, L2Y97_07350, L2Y97_09525, L2Y97_11720, fabG, L2Y97_15660.
19. (3R)-3-Hydroxydodecanoyl-[acyl-carrier protein] <=> trans-Dodec-2-enoyl-[acp]. (3R)-3-Hydroxydodecanoyl-[acyl-carrier protein] <=> trans-Dodec-2-enoyl-[acp] + H2O (R04965, EC 4.2.1.59). Catalysed by 3-hydroxyacyl-[acyl-carrier-protein] dehydratase: fabZ.
20. trans-Dodec-2-enoyl-[acp] <=> Dodecanoyl-[acyl-carrier protein]. Dodecanoyl-[acyl-carrier protein] + NAD+ <=> trans-Dodec-2-enoyl-[acp] + NADH + H+ (R04724, EC 1.3.1.9). Catalysed by enoyl-[acyl-carrier protein] reductase / trans-2-enoyl-CoA reductase (NAD+): L2Y97_14780.
21. Dodecanoyl-[acyl-carrier protein] + Malonyl-[acyl-carrier protein] => 3-Oxotetradecanoyl-[acp]. Dodecanoyl-[acyl-carrier protein] + Malonyl-[acyl-carrier protein] <=> 3-Oxotetradecanoyl-[acp] + CO2 + Acyl-carrier protein (R04726, EC 2.3.1.179, 2.3.1.41). Catalysed by 3-oxoacyl-[acyl-carrier-protein] synthase I: L2Y97_01495, L2Y97_15880; 3-oxoacyl-[acyl-carrier-protein] synthase II: fabF, L2Y97_15875.
22. 3-Oxotetradecanoyl-[acp] <=> (3R)-3-Hydroxytetradecanoyl-[acyl-carrier protein]. (3R)-3-Hydroxytetradecanoyl-[acyl-carrier protein] + NADP+ <=> 3-Oxotetradecanoyl-[acp] + NADPH + H+ (R04566, EC 1.1.1.100). Catalysed by 3-oxoacyl-[acyl-carrier protein] reductase: L2Y97_01625, L2Y97_07350, L2Y97_09525, L2Y97_11720, fabG, L2Y97_15660.
23. (3R)-3-Hydroxytetradecanoyl-[acyl-carrier protein] <=> trans-Tetradec-2-enoyl-[acp]. (3R)-3-Hydroxytetradecanoyl-[acyl-carrier protein] <=> trans-Tetradec-2-enoyl-[acp] + H2O (R04568, EC 4.2.1.59). Catalysed by 3-hydroxyacyl-[acyl-carrier-protein] dehydratase: fabZ.
24. trans-Tetradec-2-enoyl-[acp] <=> Tetradecanoyl-[acp]. Tetradecanoyl-[acp] + NAD+ <=> trans-Tetradec-2-enoyl-[acp] + NADH + H+ (R04966, EC 1.3.1.9). Catalysed by enoyl-[acyl-carrier protein] reductase / trans-2-enoyl-CoA reductase (NAD+): L2Y97_14780.
25. Tetradecanoyl-[acp] + Malonyl-[acyl-carrier protein] => 3-Oxohexadecanoyl-[acp]. Tetradecanoyl-[acp] + Malonyl-[acyl-carrier protein] <=> 3-Oxohexadecanoyl-[acp] + CO2 + Acyl-carrier protein (R04968, EC 2.3.1.179, 2.3.1.41). Catalysed by 3-oxoacyl-[acyl-carrier-protein] synthase I: L2Y97_01495, L2Y97_15880; 3-oxoacyl-[acyl-carrier-protein] synthase II: fabF, L2Y97_15875.
26. 3-Oxohexadecanoyl-[acp] <=> (3R)-3-Hydroxypalmitoyl-[acyl-carrier protein]. (3R)-3-Hydroxypalmitoyl-[acyl-carrier protein] + NADP+ <=> 3-Oxohexadecanoyl-[acp] + NADPH + H+ (R04543, EC 1.1.1.100). Catalysed by 3-oxoacyl-[acyl-carrier protein] reductase: L2Y97_01625, L2Y97_07350, L2Y97_09525, L2Y97_11720, fabG, L2Y97_15660.
27. (3R)-3-Hydroxypalmitoyl-[acyl-carrier protein] <=> trans-Hexadec-2-enoyl-[acp]. (3R)-3-Hydroxypalmitoyl-[acyl-carrier protein] <=> trans-Hexadec-2-enoyl-[acp] + H2O (R04544, EC 4.2.1.59). Catalysed by 3-hydroxyacyl-[acyl-carrier-protein] dehydratase: fabZ.
28. trans-Hexadec-2-enoyl-[acp] <=> Hexadecanoyl-[acp]. Hexadecanoyl-[acp] + NAD+ <=> trans-Hexadec-2-enoyl-[acp] + NADH + H+ (R04969, EC 1.3.1.9). Catalysed by enoyl-[acyl-carrier protein] reductase / trans-2-enoyl-CoA reductase (NAD+): L2Y97_14780.

[Fatty acid biosynthesis, initiation (module M00082, partly present)]
1. Acetyl-CoA <=> Malonyl-CoA. ATP + Acetyl-CoA + HCO3- <=> ADP + Orthophosphate + Malonyl-CoA (R00742, EC 6.4.1.2). Catalysed by acetyl-CoA carboxylase, biotin carboxylase subunit: accC (L2Y97_02735); acetyl-CoA carboxylase carboxyl transferase subunit alpha: L2Y97_05770; acetyl-CoA carboxylase carboxyl transferase subunit beta: accD (L2Y97_08535); acetyl-CoA carboxylase biotin carboxyl carrier protein: accB (L2Y97_02740).
2. Malonyl-CoA => Malonyl-[acyl-carrier protein]. Malonyl-CoA + Acyl-carrier protein <=> CoA + Malonyl-[acyl-carrier protein] (R01626, EC 2.3.1.39). Catalysed by [acyl-carrier-protein] S-malonyltransferase: fabD (L2Y97_14615).
3. From the substrate of step 1: Acetyl-CoA => Acetyl-[acyl-carrier protein]. Reaction R01624. No gene is listed for this step.
4. Acetyl-[acyl-carrier protein] + Malonyl-[acyl-carrier protein] => Acetoacetyl-[acp]. Reaction R04355 (L2Y97_01495, L2Y97_15880, fabF, L2Y97_15875), as in step 1 of module M00083.

[Further reactions]
  Hexadecanoic acid => Palmitoyl-CoA. ATP + Hexadecanoic acid + CoA <=> AMP + Palmitoyl-CoA + Diphosphate (R01280, EC 6.2.1.3). Catalysed by long-chain-fatty-acid---CoA ligase: L2Y97_07045.
  Acyl-[acyl-carrier protein] + Malonyl-[acyl-carrier protein] => 3-Oxoacyl-[acyl-carrier protein]. Acyl-[acyl-carrier protein] + Malonyl-[acyl-carrier protein] <=> 3-Oxoacyl-[acyl-carrier protein] + CO2 + Acyl-carrier protein (R02768, EC 2.3.1.179, 2.3.1.41). Catalysed by 3-oxoacyl-[acyl-carrier-protein] synthase I: L2Y97_01495, L2Y97_15880; 3-oxoacyl-[acyl-carrier-protein] synthase II: fabF, L2Y97_15875.
  3-Oxoacyl-[acyl-carrier protein] <=> (3R)-3-Hydroxyacyl-[acyl-carrier protein]. (3R)-3-Hydroxyacyl-[acyl-carrier protein] + NADP+ <=> 3-Oxoacyl-[acyl-carrier protein] + NADPH + H+ (R02767, EC 1.1.1.100). Catalysed by 3-oxoacyl-[acyl-carrier protein] reductase: L2Y97_01625, L2Y97_07350, L2Y97_09525, L2Y97_11720, fabG, L2Y97_15660.
  (3R)-3-Hydroxyacyl-[acyl-carrier protein] <=> trans-2,3-Dehydroacyl-[acyl-carrier protein]. (3R)-3-Hydroxyacyl-[acyl-carrier protein] <=> trans-2,3-Dehydroacyl-[acyl-carrier protein] + H2O (R10208, EC 4.2.1.59). Catalysed by 3-hydroxyacyl-[acyl-carrier-protein] dehydratase: fabZ.
  trans-2,3-Dehydroacyl-[acyl-carrier protein] <=> Acyl-[acyl-carrier protein]. Acyl-[acyl-carrier protein] + NAD+ <=> trans-2,3-Dehydroacyl-[acyl-carrier protein] + NADH + H+ (R01403, EC 1.3.1.9). Catalysed by enoyl-[acyl-carrier protein] reductase / trans-2-enoyl-CoA reductase (NAD+): L2Y97_14780.
  Hexadecanoyl-[acp] + Malonyl-[acyl-carrier protein] => 3-Oxostearoyl-[acp]. Hexadecanoyl-[acp] + Malonyl-[acyl-carrier protein] <=> 3-Oxostearoyl-[acp] + Acyl-carrier protein + CO2 (R07762, EC 2.3.1.179, 2.3.1.41). Catalysed by 3-oxoacyl-[acyl-carrier-protein] synthase I: L2Y97_01495, L2Y97_15880; 3-oxoacyl-[acyl-carrier-protein] synthase II: fabF, L2Y97_15875.
  3-Oxostearoyl-[acp] <=> (3R)-3-Hydroxyoctadecanoyl-[acyl-carrier protein]. 3-Oxostearoyl-[acp] + NADPH + H+ <=> (3R)-3-Hydroxyoctadecanoyl-[acyl-carrier protein] + NADP+ (R07763, EC 1.1.1.100). Catalysed by 3-oxoacyl-[acyl-carrier protein] reductase: L2Y97_01625, L2Y97_07350, L2Y97_09525, L2Y97_11720, fabG, L2Y97_15660.
  (3R)-3-Hydroxyoctadecanoyl-[acyl-carrier protein] <=> (2E)-Octadecenoyl-[acp]. (3R)-3-Hydroxyoctadecanoyl-[acyl-carrier protein] <=> (2E)-Octadecenoyl-[acp] + H2O (R07764, EC 2.3.1.-, 4.2.1.-). Catalysed by 3-hydroxyacyl-[acyl-carrier-protein] dehydratase: fabZ.
  Long-chain fatty acid => Long-chain acyl-CoA. ATP + Long-chain fatty acid + CoA <=> AMP + Diphosphate + Long-chain acyl-CoA (R00390, EC 6.2.1.3). Catalysed by long-chain-fatty-acid---CoA ligase: L2Y97_07045.

[Compounds on the reference map, across all species]
Acetyl-CoA; Malonyl-CoA; Palmitoyl-CoA; Acyl-[acyl-carrier protein]; Acyl-carrier protein; Hexadecanoic acid; Malonate; Long-chain fatty acid; 3-Oxoacyl-[acyl-carrier protein]; trans-2,3-Dehydroacyl-[acyl-carrier protein]; (9Z)-Octadecenoic acid; Oleoyl-[acyl-carrier protein]; Malonyl-[acyl-carrier protein]; (3R)-3-Hydroxyacyl-[acyl-carrier protein]; Octadecanoic acid; Decanoic acid; Dodecanoic acid; Long-chain acyl-CoA; Acetyl-[acyl-carrier protein]; Octadecanoyl-[acyl-carrier protein]; cis-Dec-3-enoyl-[acp]; But-2-enoyl-[acyl-carrier protein]; (3R)-3-Hydroxybutanoyl-[acyl-carrier protein]; (3R)-3-Hydroxydecanoyl-[acyl-carrier protein]; (3R)-3-Hydroxyoctanoyl-[acyl-carrier protein]; (3R)-3-Hydroxypalmitoyl-[acyl-carrier protein]; (3R)-3-Hydroxytetradecanoyl-[acyl-carrier protein]; Dodecanoyl-[acyl-carrier protein]; Acetoacetyl-[acp]; Butyryl-[acp]; 3-Oxohexanoyl-[acp]; (3R)-3-Hydroxyhexanoyl-[acyl-carrier protein]; trans-Hex-2-enoyl-[acp]; Hexanoyl-[acp]; 3-Oxooctanoyl-[acp]; trans-Oct-2-enoyl-[acp]; Octanoyl-[acp]; 3-Oxodecanoyl-[acp]; trans-Dec-2-enoyl-[acp]; Decanoyl-[acp]; 3-Oxododecanoyl-[acp]; (3R)-3-Hydroxydodecanoyl-[acyl-carrier protein]; trans-Dodec-2-enoyl-[acp]; 3-Oxotetradecanoyl-[acp]; trans-Tetradec-2-enoyl-[acp]; Tetradecanoyl-[acp]; 3-Oxohexadecanoyl-[acp]; trans-Hexadec-2-enoyl-[acp]; Hexadecanoyl-[acp]; Octanoic acid; Tetradecanoic acid; (9Z)-Hexadecenoic acid; 3-Oxostearoyl-[acp]; (3R)-3-Hydroxyoctadecanoyl-[acyl-carrier protein]; (2E)-Octadecenoyl-[acp]; Hexadecenoyl-[acyl-carrier protein]; Long-chain acyl-[acyl-carrier protein]; n-7 Unsaturated acyl-[acyl-carrier protein]

[Modules complete in this genome]
  beta-Oxidation, acyl-CoA synthesis (M00086)
  Fatty acid biosynthesis, elongation (M00083)

[Related pathways]
  Citrate cycle (TCA cycle); Fatty acid degradation; beta-Alanine metabolism; Glycerolipid metabolism; Glycerophospholipid metabolism; Pyruvate metabolism; Lipoic acid metabolism
